# Alphaproteobacteria bacterium LSUCC0396

Carbohydrate-active enzymes of this genome, by CAZy family (locus or protein name [GenBank protein]).
Taxonomy ID: 3235145
Lineage: cellular organisms; Bacteria; Pseudomonadati; Pseudomonadota; Alphaproteobacteria; unclassified Alphaproteobacteria
Glycoside Hydrolases (GH) in 5 proteins; GlycosylTransferases (GT) in 14 proteins; Carbohydrate Esterases (CE) in 2 proteins; Carbohydrate-Binding Modules (CBM) in 2 proteins

GH23
  AB8881_07030 [XDZ62306.1]
GH24
  AB8881_03595 (fragment) [XDZ63979.1]
GH73
  AB8881_07330 [XDZ62365.1]
GH84
  AB8881_03995 [XDZ64054.1]
GH103
  AB8881_01180 [XDZ63532.1]
GT2
  AB8881_11245 [XDZ63106.1]
  AB8881_07820 [XDZ62459.1]
GT4
  AB8881_04245 (fragment) [XDZ64100.1]
  AB8881_11760 [XDZ63207.1]
  AB8881_08440 [XDZ62577.1]
GT9
  AB8881_11765 [XDZ63208.1]
GT19
  AB8881_00590 (LpxB) [XDZ63426.1]
GT28
  AB8881_03290 [XDZ63921.1]
GT30
  AB8881_09900 [XDZ62851.1]
GT51
  AB8881_10395 [XDZ62947.1]
GT119
  AB8881_11700 (RodA) [XDZ63195.1]
  AB8881_03285 [XDZ63920.1]
GTnc
  AB8881_11205 (PseG) [XDZ63099.1]
  AB8881_11235 [XDZ63104.1]
CE4
  AB8881_08520 (PuuE) [XDZ62592.1]
CE11
  AB8881_03325 (LpxC) [XDZ63928.1]
CBM50
  AB8881_02040 [XDZ63687.1]
CBM50+CBM50
  AB8881_01060 [XDZ63510.1]